One subsystem of EMBL GEMs Mycobacterium interjectum type strain ATCC 51457, a genome-scale metabolic model of Mycobacterium interjectum type strain ATCC 51457: 4 reactions and 5 genes.
The model file names no subsystems; reactions are grouped by the subsystem or pathway that their identifiers have in BiGG, VMH, KEGG or MetaCyc, so a group may be only a fragment of its pathway.

- 2-Oxoglutarate + CoA + H+ + Oxidized ferredoxin => CO2 + Succinyl-CoA + Reduced ferredoxin in the cytosol. 2-oxoglutarate synthase (rev) (EC 1.2.7.3), no gene assigned.
- ATP + Bicarbonate + Pyruvate => ADP + H+ + Oxaloacetate + Phosphate in the cytosol. Pyruvate carboxylase (EC 6.4.1.1), encoded by WP_066909757.1 or WP_066909926.1.
- NAD+ + Dihydrolipoamide => H+ + NADH + Lipoamide in the cytosol. Pyruvate dehydrogenase (dihydrolipoamide dehydrogenase) reversible (EC 1.8.1.4), encoded by WP_066917684.1 or (WP_066908017.1 and WP_066916021.1).
- 2-Oxoglutarate + H+ + Lipoamide <=> CO2 + S Succinyldihydrolipoamide in the cytosol. Oxoglutarate dehydrogenase (lipoamide) (EC 1.2.4.2), no gene assigned.

Subsystem: TCA cycle